beta-Alanine metabolism in unclassified Prevotella (metagenomic species pangenome msp_0549)
Subsystem of Gut microbiome atlas model msp_0549, a genome-scale metabolic model of unclassified Prevotella (metagenomic species pangenome msp_0549). It holds 6 reactions.
The model file names no subsystems; reactions are grouped by the subsystem or pathway that their identifiers have in BiGG, VMH, KEGG or MetaCyc, so a group may be only a fragment of its pathway.

reaction | equation | compartment | EC | gene rule | PMID
rxn00346: L-Aspartate 1-carboxy-lyase | L-Aspartate + H+ => CO2 + beta-Alanine | cytosol | 4.1.1.11, 4.1.1.15 | - | -
rxn00657: 3-Aminopropanoate:2-oxoglutarate aminotransferase | 2-Oxoglutarate + beta-Alanine <=> L-Glutamate + 3-Oxopropanoate | cytosol | 2.6.1.19, 2.6.1.55 | - | -
rxn01791: (R)-Pantoate:beta-alanine ligase (AMP-forming) | ATP + beta-Alanine + Pantoate => PPi + AMP + PAN | cytosol | 6.3.2.1 | - | -
rxn00653: beta-Aminopropion aldehyde:NAD+ oxidoreductase | H2O + NAD + 3-Aminopropanal => NADH + 2 H+ + beta-Alanine | cytosol | 1.2.1.3 | - | -
rxn02181: 3-Hydroxypropionyl-CoA hydro-lyase | 3-Hydroxypropanoyl-CoA <=> H2O + Acrylyl-CoA | cytosol | 4.2.1.17 | - | -
rxn00673: Propanoyl-CoA:(acceptor) 2,3-oxidoreductase | Acrylyl-CoA + FADH2 => FAD + Propionyl-CoA | cytosol | 1.3.99.3 | - | -